Organism: Haloterrigena turkmenica DSM 5511, genome GCF_000025325.1 (Euryarchaeota); 5 of 9 orthologous groups of one pathway present.

- FolE2, GTP cyclohydrolase II (COG1469; EC 3.5.4.16): HTUR_RS02425 (WP_012941707.1, 310 aa)
- NIF3, GTP cyclohydrolase II (COG0327; EC 3.5.4.16): HTUR_RS15330 (WP_012944231.1, 255 aa)
- FolP, Dihydropteroate synthase (COG0294; EC 2.5.1.15): HTUR_RS09055 (WP_012943020.1, 397 aa), HTUR_RS16175 (WP_012944405.1, 847 aa), HTUR_RS22885 (WP_012945734.1, 810 aa)
- FolC, Folylpolyglutamate synthase/Dihydrofolate synthase (COG0285; EC 6.3.2.12;EC 6.3.2.17): HTUR_RS16175 (WP_012944405.1, 847 aa), HTUR_RS22885 (WP_012945734.1, 810 aa)
- FolA, Dihydrofolate reductase (COG0262; EC 1.5.1.3): HTUR_RS01090 (WP_012941452.1, 184 aa), HTUR_RS08245 (WP_012942862.1, 181 aa)
Not found in this genome: FolE (COG0302), PhoA (COG1785), FolB (COG1539), FolK (COG0801)

Pathway or system: Folate biosynthesis.
